Organism: Nitratireductor indicus C115. Proteins placed by automatic annotation (unreviewed entries).

Other members. Genes: lspA (NA8A_22016, K2NYT6), lspA (NA8A_01700, K2PB86), lspA (NA8A_22041, K2PGI9)

Pathway: lipoprotein biosynthesis (signal peptide cleavage) (protein modification) in Nitratireductor indicus C115.
